Gut microbiome atlas model msp_0465: Taurine and hypotaurine metabolism
Organism: unclassified Opitutae (metagenomic species pangenome msp_0465)
5 reactions.
The model file names no subsystems; reactions are grouped by the subsystem or pathway that their identifiers have in BiGG, VMH, KEGG or MetaCyc, so a group may be only a fragment of its pathway.

1. Acetyl-CoA:orthophosphate acetyltransferase, EC 2.3.1.8
   Phosphate + Acetyl-CoA + H+ <=> CoA + Acetylphosphate  (cytosol)

2. ATP:acetate phosphotransferase, EC 2.7.2.1, 2.7.2.15
   ADP + Acetylphosphate => ATP + Acetate + H+  (cytosol)

3. rxn01758
   H2O + NAD + 3-Sulfinoalanine => NADH + H+ + L-Cysteate  (cytosol)

4. 3-Sulfoalanine carboxy-lyase, EC 4.1.1.15, 4.1.1.29
   H+ + L-Cysteate => CO2 + Taurine  (cytosol)

5. 3-Sulfino-L-alanine carboxy-lyase, EC 4.1.1.15, 4.1.1.29
   H+ + 3-Sulfinoalanine => CO2 + Hypotaurine  (cytosol)